# Protein homeostasis > ubiquitin-proteasome system > ubiquitin-fold protein conjugation > ubiquitin conjugation (ubiquitylation) > ubiquitin-conjugating E2 protein (UBC)

Organism: Secale cereale
Source: MapMan bin assignment (PLAZA 5.0)

Genes assigned to this bin (22):
GWHGASIY001565 GWHGASIY002016 GWHGASIY005166 GWHGASIY008112 GWHGASIY008143 GWHGASIY013758 GWHGASIY015771 GWHGASIY017763 GWHGASIY018146 GWHGASIY018187 GWHGASIY021246 GWHGASIY021289 GWHGASIY025890 GWHGASIY026651 GWHGASIY026837 GWHGASIY028574 GWHGASIY031460 GWHGASIY037415 GWHGASIY038686 GWHGASIY038687 GWHGASIY038875 GWHGASIY043308

Identifier: 19.2.2.1.3
Parent bin: Protein homeostasis > ubiquitin-proteasome system > ubiquitin-fold protein conjugation > ubiquitin conjugation (ubiquitylation)
